Phytohormone action > signalling peptides > CRP (cysteine-rich-peptide) category > EC1-peptide activity > EC1-precursor polypeptide
Salvia bowleyana, MapMan bin assignment (PLAZA 5.0)

Identifier: 11.10.2.5.1
Parent bin: Phytohormone action > signalling peptides > CRP (cysteine-rich-peptide) category > EC1-peptide activity

Genes assigned to this bin (3):
- SalBow5G5004
- SalBow7G2484
- SalBow7G4086
